Purine nucleoside salvage in Daphoenositta chrysoptera

Class: Purine metabolism. Proteins placed by automatic annotation (unreviewed entries).

Member: purine-nucleoside phosphorylase (EC 2.4.2.1). Genes: Pnp (DAPCHR_R06440, A0A7K6FII8)
  inosine + phosphate = alpha-D-ribose 1-phosphate + hypoxanthine [RHEA:27646]
  guanosine + phosphate = alpha-D-ribose 1-phosphate + guanine [RHEA:13233]
  2'-deoxyinosine + phosphate = 2-deoxy-alpha-D-ribose 1-phosphate + hypoxanthine [RHEA:27750]
  2'-deoxyguanosine + phosphate = 2-deoxy-alpha-D-ribose 1-phosphate + guanine [RHEA:27738]
